Organism: Kazachstania africana CBS 2517. Proteins placed by automatic annotation (unreviewed entries).

Sub-pathway: dehydro-D-arabinono-1,4-lactone from D-arabinose
Step 2 of 2: D-arabinono-1,4-lactone oxidase (EC 1.1.3.37). Genes: KAFR0L02030 (KAFR_0L02030, H2B2G4)
  D-arabinono-1,4-lactone + O2 = dehydro-D-arabinono-1,4-lactone + H2O2 + H(+) [RHEA:23756]

Pathway: D-erythroascorbate biosynthesis (cofactor biosynthesis) in Kazachstania africana CBS 2517.
